Peptidoglycan biosynthesis in unclassified Faecalibacterium (metagenomic species pangenome msp_0817)
Subsystem of Gut microbiome atlas model msp_0817, a genome-scale metabolic model of unclassified Faecalibacterium (metagenomic species pangenome msp_0817). It holds 8 reactions.
The model file names no subsystems; reactions are grouped by the subsystem or pathway that their identifiers have in BiGG, VMH, KEGG or MetaCyc, so a group may be only a fragment of its pathway.

1. UDP-N-acetylmuramoyl-L-alanyl-D-glutamyl-L-lysine:alanyl-D-alanine, EC 6.3.2.10
   ATP + Ala-Ala + UDP-N-acetylmuramoyl-L-alanyl-D-glutamyl-L-lysine → ADP + Phosphate + H+ + UDP-N-acetylmuramoyl-L-alanyl-D-glutamyl-L-lysyl-D-alanyl-D-alanine  (cytosol)

2. UDP-N-acetylmuramoyl-L-alanyl-D-glutamyl-L-lysine:alanyl-D-alanine, EC 6.3.2.10
   ATP + Ala-Ala + UDP-N-acetylmuramoyl-L-alanyl-gamma-D-glutamyl-L-lysine → ADP + Phosphate + H+ + UDPMurAc(oyl-L-Ala-D-gamma-Glu-L-Lys-D-Ala-D-Ala)  (cytosol)

3. UDPMurAc(oyl-L-Ala-D-gamma-Glu-L-Lys-D-Ala-D-Ala):undecaprenyl-, EC 2.7.8.13
   Undecaprenylphosphate + UDPMurAc(oyl-L-Ala-D-gamma-Glu-L-Lys-D-Ala-D-Ala) ⇌ UMP + MurAc(oyl-L-Ala-D-gamma-Glu-L-Lys-D-Ala-D-Ala)-diphospho- undecaprenol  (cytosol)

4. UDPMurAc(oyl-L-Ala-D-gamma-Glu-L-Lys-D-Ala-D-Ala):undecaprenyl-, EC 2.7.8.13
   Undecaprenylphosphate + UDP-N-acetylmuramoyl-L-alanyl-D-glutamyl-6-carboxy-L-lysyl-D-alanyl- D-alanine ⇌ UMP + Undecaprenyl-diphospho-N-acetylmuramoyl-L-alanyl-D-glutamyl-meso-2-6-diaminopimeloyl-D-alanyl-D-alanine  (cytosol)

5. UDP-N-acetylglucosamine-N-acetylmuramyl-(pentapeptide)pyrophosphoryl-undecaprenol N-acetylglucosamine transferase, EC 2.4.1.227
   UDP-N-acetylglucosamine + Undecaprenyl-diphospho-N-acetylmuramoyl-L-alanyl-D-glutamyl-meso-2-6-diaminopimeloyl-D-alanyl-D-alanine ⇌ UDP + Undecaprenyl-diphospho-N-acetylmuramoyl--N-acetylglucosamine-L-ala-D-glu-meso-2-6-diaminopimeloyl-D-ala-D-ala  (cytosol)

6. UDP-N-acetylglucosamine-N-acetylmuramyl-(pentapeptide)pyrophosphoryl-undecaprenol N-acetylglucosamine transferase, EC 2.4.1.227
   UDP-N-acetylglucosamine + MurAc(oyl-L-Ala-D-gamma-Glu-L-Lys-D-Ala-D-Ala)-diphospho- undecaprenol ⇌ UDP + Undecaprenyl-diphospho-N-acetylmuramoyl-(N-acetylglucosamine)-L-alanyl-gamma-D-glutamyl-L-lysyl-D-alanyl-D-alanine  (cytosol)

7. Undecaprenyl-diphospho-N-acetylmuramoyl-(N-acetylglucosamine)-, EC 6.3.1.2
   ATP + NH3 + Undecaprenyl-diphospho-N-acetylmuramoyl-(N-acetylglucosamine)-L-alanyl-gamma-D-glutamyl-L-lysyl-D-alanyl-D-alanine → ADP + Phosphate + H+ + Undecaprenyl-diphospho-N-acetylmuramoyl-(N-acetylglucosamine)-L-alanyl-D-isoglutaminyl-L-lysyl-D-alanyl-D-alanine  (cytosol)

8. Undecaprenyl-diphosphate phosphohydrolase, EC 3.6.1.27
   H2O + Bactoprenyl diphosphate → Phosphate + H+ + Undecaprenylphosphate  (cytosol)